Organism: Ceratophyllum demersum
Source: MapMan bin assignment (PLAZA 5.0)

Genes assigned to this bin (7):
CDE02G1648, CDE04G1943, CDE05G0440, CDE05G3622, CDE07G0515, CDE07G0840, CDE07G1421

MapMan bin: Lipid metabolism > glycerolipid biosynthesis > phosphatidylcholine > choline homeostasis > phosphocholine phosphatase
Identifier: 5.2.5.5.1
Parent bin: Lipid metabolism > glycerolipid biosynthesis > phosphatidylcholine > choline homeostasis
